One subsystem of KBase model GCF_000316665.1, a genome-scale metabolic model of Rivularia sp. PCC 7116: 8 reactions and 9 genes.
The model file names no subsystems; reactions are grouped by the subsystem or pathway that their identifiers have in BiGG, VMH, KEGG or MetaCyc, so a group may be only a fragment of its pathway.

1. pyridoxine 5'-phosphate synthase, EC 2.6.99.2
   1-deoxy-D-xylulose5-phosphate + 3-Amino-2-oxopropyl phosphate -> 2 H2O + Phosphate + H+ + Pyridoxine phosphate  (cytosol)
   Genes: RIV7116_RS21610 and RIV7116_RS28260
   KEGG R05838

2. Pyridoxine 5-phosphate:oxygen oxidoreductase (deaminating), EC 1.4.3.5
   O2 + Pyridoxine phosphate -> Pyridoxal phosphate + H2O2  (cytosol)
   Genes: RIV7116_RS04540
   KEGG R00278

3. D-erythrose 4-phosphate:NAD+ oxidoreductase, EC 1.2.1.72
   H2O + NAD + D-Erythrose4-phosphate -> NADH + 2 H+ + 4-Phosphoerythronate  (cytosol)
   Genes: RIV7116_RS09735
   KEGG R01825

4. Pyridoxamine-5'-phosphate:oxygen oxidoreductase (deaminating), EC 1.4.3.5
   H2O + O2 + Pyridoxamine phosphate -> NH3 + Pyridoxal phosphate + H2O2  (cytosol)
   Genes: RIV7116_RS04540
   KEGG R00277

5. NAD-dependent threonine 4-phosphate dehydrogenase, EC 1.1.1.262
   NAD + 4-(Phosphonooxy)-threonine <-> NADH + H+ + 2-Amino-3-oxo-4-phosphonooxybutyrate  (cytosol)
   Genes: RIV7116_RS21130
   KEGG R05681

6. O-Phospho-4-hydroxy-L-threonine phospho-lyase (adding water), EC 4.2.3.1
   H2O + 4-(Phosphonooxy)-threonine -> Phosphate + 4-Hydroxy-L-threonine  (cytosol)
   Genes: RIV7116_RS01200 and RIV7116_RS20020 and RIV7116_RS17395
   KEGG R05086

7. O-Phospho-4-hydroxy-L-threonine:2-oxoglutarate aminotransferase, EC 2.6.1.52
   2-Oxoglutarate + 4-(Phosphonooxy)-threonine <-> L-Glutamate + 2-Oxo-3-hydroxy-4-phosphobutanoate  (cytosol)
   Genes: RIV7116_RS18130
   KEGG R05085

8. Pyridoxal 5-phosphate synthase
   L-Glutamine + Glyceraldehyde3-phosphate + D-Ribulose5-phosphate -> 3 H2O + Phosphate + Pyridoxal phosphate + L-Glutamate + H+  (cytosol)

Genes: RIV7116_RS21610, RIV7116_RS28260, RIV7116_RS09735, RIV7116_RS04540, RIV7116_RS21130, RIV7116_RS01200, RIV7116_RS20020, RIV7116_RS17395, RIV7116_RS18130

Subsystem: Vitamin B6 metabolism